Phosphatidylglycerol biosynthesis in Caenorhabditis tropicalis

Class: Phospholipid metabolism. Proteins placed by automatic annotation (unreviewed entries).

Sub-pathway: phosphatidylglycerol from CDP-diacylglycerol
Step 1 of 2: CDP-diacylglycerol--glycerol-3-phosphate 1-phosphatidyltransferase (EC 2.7.8.5). Genes: A0A1I7TEE3
  a CDP-1,2-diacyl-sn-glycerol + sn-glycerol 3-phosphate = a 1,2-diacyl-sn-glycero-3-phospho-(1'-sn-glycero-3'-phosphate) + CMP + H(+) [RHEA:12593]
